Organism: Sorghum bicolor
Source: MapMan bin assignment (PLAZA 5.0)

Genes assigned to this bin (1):
- LOC8084028 (NADH dehydrogenase [ubiquinone] 1 alpha subcomplex subunit 8-B)

MapMan bin: Cellular respiration > oxidative phosphorylation > NADH dehydrogenase complex > non-core modules > alpha subcomplex > component NDUFA8
Identifier: 2.4.1.4.1.7
Parent bin: Cellular respiration > oxidative phosphorylation > NADH dehydrogenase complex > non-core modules > alpha subcomplex
